One subsystem of 9749 (GEMsforTrophicLevels), a genome-scale metabolic model of Delphinapterus leucas: 4147 reactions and 582 genes (part 20 of 20).

4009. Transport of 1-Myristoylglycerophosphocholine, EC 3.6.3.44, 3.6.3.1
   ATP [cytosol] + H2O [cytosol] + 1-Myristoylglycerophosphocholine [cytosol] -> ADP [cytosol] + H+ [cytosol] + Pi [cytosol] + 1-Myristoylglycerophosphocholine [extracellular]
   Genes: ATP8B1 or ATP10A or ATP8B2 or ABCA1 or ABCB4
   Evidence: PMID 9070263, 11355874, 25947375

4010. Transport of 1-Myristoylglycerophosphocholine, Vescicular
   1-Myristoylglycerophosphocholine [extracellular] -> 1-Myristoylglycerophosphocholine [cytosol]
   Evidence: PMID 10856719

4011. Transport of 1-Pentadecanoylglycerophosphocholine, Sn1-Lpc (15:0), EC 3.6.3.44, 3.6.3.1
   ATP [cytosol] + H2O [cytosol] + 1-Pentadecanoylglycerophosphocholine, Sn1-Lpc (15:0) [cytosol] -> ADP [cytosol] + H+ [cytosol] + Pi [cytosol] + 1-Pentadecanoylglycerophosphocholine, Sn1-Lpc (15:0) [extracellular]
   Genes: ATP8B1 or ATP10A or ATP8B2 or ABCA1 or ABCB4
   Evidence: PMID 9070263, 11355874, 25947375

4012. Transport of 1-Pentadecanoylglycerophosphocholine, Sn1-Lpc (15:0), Vescicular
   1-Pentadecanoylglycerophosphocholine, Sn1-Lpc (15:0) [extracellular] -> 1-Pentadecanoylglycerophosphocholine, Sn1-Lpc (15:0) [cytosol]
   Evidence: PMID 10856719

4013. Transport of 1-Octadeca-Trienoylglycerophosphocholine, Sn1-Lpc (18:3, Delta 9, 12, 15), EC 3.6.3.44, 3.6.3.1
   ATP [cytosol] + H2O [cytosol] + 1-Octadeca-Trienoylglycerophosphocholine, Sn1-Lpc (18:3, Delta 9, 12, 15) [cytosol] -> ADP [cytosol] + H+ [cytosol] + Pi [cytosol] + 1-Octadeca-Trienoylglycerophosphocholine, Sn1-Lpc (18:3, Delta 9, 12, 15) [extracellular]
   Genes: ATP8B1 or ATP10A or ATP8B2 or ABCA1 or ABCB4
   Evidence: PMID 9070263, 11355874, 25947375

4014. Transport of 1-Octadeca-Trienoylglycerophosphocholine, Sn1-Lpc (18:3, Delta 9, 12, 15), Vescicular
   1-Octadeca-Trienoylglycerophosphocholine, Sn1-Lpc (18:3, Delta 9, 12, 15) [extracellular] -> 1-Octadeca-Trienoylglycerophosphocholine, Sn1-Lpc (18:3, Delta 9, 12, 15) [cytosol]
   Evidence: PMID 10856719

4015. Transport of 1-Octadeca-Trienoylglycerophosphocholine, Sn1-Lpc (18:3, Delta 6, 9, 12), EC 3.6.3.44, 3.6.3.1
   ATP [cytosol] + H2O [cytosol] + 1-Octadeca-Trienoylglycerophosphocholine, Sn1-Lpc (18:3, Delta 6, 9, 12) [cytosol] -> ADP [cytosol] + H+ [cytosol] + Pi [cytosol] + 1-Octadeca-Trienoylglycerophosphocholine, Sn1-Lpc (18:3, Delta 6, 9, 12) [extracellular]
   Genes: ATP8B1 or ATP10A or ATP8B2 or ABCA1 or ABCB4
   Evidence: PMID 9070263, 11355874, 25947375

4016. Transport of 1-Octadeca-Trienoylglycerophosphocholine, Sn1-Lpc (18:3, Delta 6, 9, 12), Vescicular
   1-Octadeca-Trienoylglycerophosphocholine, Sn1-Lpc (18:3, Delta 6, 9, 12) [extracellular] -> 1-Octadeca-Trienoylglycerophosphocholine, Sn1-Lpc (18:3, Delta 6, 9, 12) [cytosol]
   Evidence: PMID 10856719

4017. Transport of 1-NoNADecanoylglycerophosphocholine, Sn1-Lpc (19:0), EC 3.6.3.44, 3.6.3.1
   ATP [cytosol] + H2O [cytosol] + 1-Nonadecanoylglycerophosphocholine, Sn1-Lpc (19:0) [cytosol] -> ADP [cytosol] + H+ [cytosol] + Pi [cytosol] + 1-Nonadecanoylglycerophosphocholine, Sn1-Lpc (19:0) [extracellular]
   Genes: ATP8B1 or ATP10A or ATP8B2 or ABCA1 or ABCB4
   Evidence: PMID 9070263, 11355874, 25947375

4018. Transport of 1-NoNADecanoylglycerophosphocholine, Sn1-Lpc (19:0), Vescicular, EC 3.6.3.44, 3.6.3.1
   1-Nonadecanoylglycerophosphocholine, Sn1-Lpc (19:0) [extracellular] -> 1-Nonadecanoylglycerophosphocholine, Sn1-Lpc (19:0) [cytosol]
   Evidence: PMID 10856719

4019. Transport of 1-Eicosenoylglycerophosphocholine (Delta 11) , Sn1-Lpc (20:1), EC 3.6.3.44, 3.6.3.1
   ATP [cytosol] + H2O [cytosol] + 1-Eicosenoylglycerophosphocholine (Delta 11) ,Sn1-Lpc (20:1) [cytosol] -> ADP [cytosol] + H+ [cytosol] + Pi [cytosol] + 1-Eicosenoylglycerophosphocholine (Delta 11) ,Sn1-Lpc (20:1) [extracellular]
   Genes: ATP8B1 or ATP10A or ATP8B2 or ABCA1 or ABCB4
   Evidence: PMID 9070263, 11355874, 25947375

4020. Transport of 1-Eicosenoylglycerophosphocholine (Delta 11) , Sn1-Lpc (20:1), Vescicular, EC 3.6.3.44, 3.6.3.1
   1-Eicosenoylglycerophosphocholine (Delta 11) ,Sn1-Lpc (20:1) [extracellular] -> 1-Eicosenoylglycerophosphocholine (Delta 11) ,Sn1-Lpc (20:1) [cytosol]
   Evidence: PMID 10856719

4021. Transport of 1-Dihomo-Linolenoylglycerophosphocholine (20:3, Delta 8, 11, 14), Lysopc A C20:3, EC 3.6.3.44, 3.6.3.1
   ATP [cytosol] + H2O [cytosol] + 1-Dihomo-Linolenoylglycerophosphocholine (20:3, Delta 8, 11, 14), Lysopc A C20:3 [cytosol] -> ADP [cytosol] + H+ [cytosol] + Pi [cytosol] + 1-Dihomo-Linolenoylglycerophosphocholine (20:3, Delta 8, 11, 14), Lysopc A C20:3 [extracellular]
   Genes: ATP8B1 or ATP10A or ATP8B2 or ABCA1 or ABCB4
   Evidence: PMID 9070263, 11355874, 25947375

4022. Transport of 1-Dihomo-Linolenoylglycerophosphocholine (20:3, Delta 8, 11, 14), Lysopc A C20:3, Vescicular, EC 3.6.3.44, 3.6.3.1
   1-Dihomo-Linolenoylglycerophosphocholine (20:3, Delta 8, 11, 14), Lysopc A C20:3 [extracellular] -> 1-Dihomo-Linolenoylglycerophosphocholine (20:3, Delta 8, 11, 14), Lysopc A C20:3 [cytosol]
   Evidence: PMID 10856719

4023. Transport of 1-Eicosatetraenoylglycerophosphocholine (Delta 8, 11, 14, 17), Sn1-Lpc (20:4), EC 3.6.3.44, 3.6.3.1
   ATP [cytosol] + H2O [cytosol] + 1-Eicosatetraenoylglycerophosphocholine (Delta 8, 11, 14, 17), Sn1-Lpc (20:4) [cytosol] -> ADP [cytosol] + H+ [cytosol] + Pi [cytosol] + 1-Eicosatetraenoylglycerophosphocholine (Delta 8, 11, 14, 17), Sn1-Lpc (20:4) [extracellular]
   Genes: ATP8B1 or ATP10A or ATP8B2 or ABCA1 or ABCB4
   Evidence: PMID 9070263, 11355874, 25947375

4024. Transport of 1-Eicosatetraenoylglycerophosphocholine (Delta 8, 11, 14, 17), Sn1-Lpc (20:4), Vescicular, EC 3.6.3.44, 3.6.3.1
   1-Eicosatetraenoylglycerophosphocholine (Delta 8, 11, 14, 17), Sn1-Lpc (20:4) [extracellular] -> 1-Eicosatetraenoylglycerophosphocholine (Delta 8, 11, 14, 17), Sn1-Lpc (20:4) [cytosol]
   Evidence: PMID 10856719

4025. Transport of 1-Eicosapentenoylglycerophosphocholine (Delta 5, 8, 11, 14, 17), Sn1-Lpc (20:5), EC 3.6.3.44, 3.6.3.1
   ATP [cytosol] + H2O [cytosol] + 1-Eicosapentenoylglycerophosphocholine (Delta 5, 8, 11, 14, 17), Sn1-Lpc (20:5) [cytosol] -> ADP [cytosol] + H+ [cytosol] + Pi [cytosol] + 1-Eicosapentenoylglycerophosphocholine (Delta 5, 8, 11, 14, 17), Sn1-Lpc (20:5) [extracellular]
   Genes: ATP8B1 or ATP10A or ATP8B2 or ABCA1 or ABCB4
   Evidence: PMID 9070263, 11355874, 25947375

4026. Transport of 1-Eicosapentenoylglycerophosphocholine (Delta 5, 8, 11, 14, 17), Sn1-Lpc (20:5), Vescicular, EC 3.6.3.44, 3.6.3.1
   1-Eicosapentenoylglycerophosphocholine (Delta 5, 8, 11, 14, 17), Sn1-Lpc (20:5) [extracellular] -> 1-Eicosapentenoylglycerophosphocholine (Delta 5, 8, 11, 14, 17), Sn1-Lpc (20:5) [cytosol]
   Evidence: PMID 10856719

4027. Transport of 1-Docosatetraenoylglycerophosphocholine (Delta 7, 10, 13, 16), Sn1-Lpc (22:4), EC 3.6.3.44, 3.6.3.1
   ATP [cytosol] + H2O [cytosol] + 1-Docosatetraenoylglycerophosphocholine (Delta 7, 10, 13, 16), Sn1-Lpc (22:4) [cytosol] -> ADP [cytosol] + H+ [cytosol] + Pi [cytosol] + 1-Docosatetraenoylglycerophosphocholine (Delta 7, 10, 13, 16), Sn1-Lpc (22:4) [extracellular]
   Genes: ATP8B1 or ATP10A or ATP8B2 or ABCA1 or ABCB4
   Evidence: PMID 9070263, 11355874, 25947375

4028. Transport of 1-Docosatetraenoylglycerophosphocholine (Delta 7, 10, 13, 16), Sn1-Lpc (22:4), Vescicular, EC 3.6.3.44, 3.6.3.1
   1-Docosatetraenoylglycerophosphocholine (Delta 7, 10, 13, 16), Sn1-Lpc (22:4) [extracellular] -> 1-Docosatetraenoylglycerophosphocholine (Delta 7, 10, 13, 16), Sn1-Lpc (22:4) [cytosol]
   Evidence: PMID 10856719

4029. Transport of 1-Docosapentenoylglycerophosphocholine (Delta 7, 10, 13, 16, 19), Sn1-Lpc (22:5)-W3, EC 3.6.3.44, 3.6.3.1
   ATP [cytosol] + H2O [cytosol] + 1-Docosapentenoylglycerophosphocholine (Delta 7, 10, 13, 16, 19), Sn1-Lpc (22:5)-W3 [cytosol] -> ADP [cytosol] + H+ [cytosol] + Pi [cytosol] + 1-Docosapentenoylglycerophosphocholine (Delta 7, 10, 13, 16, 19), Sn1-Lpc (22:5)-W3 [extracellular]
   Genes: ATP8B1 or ATP10A or ATP8B2 or ABCA1 or ABCB4
   Evidence: PMID 9070263, 11355874, 25947375

4030. Transport of 1-Docosapentenoylglycerophosphocholine (Delta 7, 10, 13, 16, 19), Sn1-Lpc (22:5)-W3, Vescicular, EC 3.6.3.44, 3.6.3.1
   1-Docosapentenoylglycerophosphocholine (Delta 7, 10, 13, 16, 19), Sn1-Lpc (22:5)-W3 [extracellular] -> 1-Docosapentenoylglycerophosphocholine (Delta 7, 10, 13, 16, 19), Sn1-Lpc (22:5)-W3 [cytosol]
   Evidence: PMID 10856719

4031. Transport of 1-Docosapentenoylglycerophosphocholine (Delta 4, 7, 10, 13, 16), Sn1-Lpc (22:5)-W6, EC 3.6.3.44, 3.6.3.1
   ATP [cytosol] + H2O [cytosol] + 1-Docosapentenoylglycerophosphocholine (Delta 4, 7, 10, 13, 16), Sn1-Lpc (22:5)-W6 [cytosol] -> ADP [cytosol] + H+ [cytosol] + Pi [cytosol] + 1-Docosapentenoylglycerophosphocholine (Delta 4, 7, 10, 13, 16), Sn1-Lpc (22:5)-W6 [extracellular]
   Genes: ATP8B1 or ATP10A or ATP8B2 or ABCA1 or ABCB4
   Evidence: PMID 9070263, 11355874, 25947375

4032. Transport of 1-Docosapentenoylglycerophosphocholine (Delta 4, 7, 10, 13, 16), Sn1-Lpc (22:5)-W6, Vescicular, EC 3.6.3.44, 3.6.3.1
   1-Docosapentenoylglycerophosphocholine (Delta 4, 7, 10, 13, 16), Sn1-Lpc (22:5)-W6 [extracellular] -> 1-Docosapentenoylglycerophosphocholine (Delta 4, 7, 10, 13, 16), Sn1-Lpc (22:5)-W6 [cytosol]
   Evidence: PMID 10856719

4033. Transport of 1-Lignocericylglycerophosphocholine (24:0), Lysopc A C24, EC 3.6.3.44, 3.6.3.1
   ATP [cytosol] + H2O [cytosol] + 1-Lignocericylglycerophosphocholine (24:0), Lysopc A C24 [cytosol] -> ADP [cytosol] + H+ [cytosol] + Pi [cytosol] + 1-Lignocericylglycerophosphocholine (24:0), Lysopc A C24 [extracellular]
   Genes: ATP8B1 or ATP10A or ATP8B2 or ABCA1 or ABCB4
   Evidence: PMID 9070263, 11355874, 25947375

4034. Transport of 1-Lignocericylglycerophosphocholine (24:0), Lysopc A C24, Vescicular, EC 3.6.3.44, 3.6.3.1
   1-Lignocericylglycerophosphocholine (24:0), Lysopc A C24 [extracellular] -> 1-Lignocericylglycerophosphocholine (24:0), Lysopc A C24 [cytosol]
   Evidence: PMID 10856719

4035. Transport of 1-Oleoylglycerophosphocholine (Delta 9), EC 3.6.3.44, 3.6.3.1
   ATP [cytosol] + H2O [cytosol] + 1-Oleoylglycerophosphocholine (Delta 9) [cytosol] -> ADP [cytosol] + H+ [cytosol] + Pi [cytosol] + 1-Oleoylglycerophosphocholine (Delta 9) [extracellular]
   Genes: ATP8B1 or ATP10A or ATP8B2 or ABCA1 or ABCB4
   Evidence: PMID 9070263, 11355874, 25947375

4036. Transport of 1-Oleoylglycerophosphocholine (Delta 9), Vescicular, EC 3.6.3.44, 3.6.3.1
   1-Oleoylglycerophosphocholine (Delta 9) [extracellular] -> 1-Oleoylglycerophosphocholine (Delta 9) [cytosol]
   Evidence: PMID 10856719

4037. Transport of 1-Palmitoleoylglycerophosphocholine (Delta 9), EC 3.6.3.44, 3.6.3.1
   ATP [cytosol] + H2O [cytosol] + 1-Palmitoleoylglycerophosphocholine (Delta 9) [cytosol] -> ADP [cytosol] + H+ [cytosol] + Pi [cytosol] + 1-Palmitoleoylglycerophosphocholine (Delta 9) [extracellular]
   Genes: ATP8B1 or ATP10A or ATP8B2 or ABCA1 or ABCB4
   Evidence: PMID 9070263, 11355874, 25947375

4038. Transport of 1-Palmitoleoylglycerophosphocholine (Delta 9), Vescicular, EC 3.6.3.44, 3.6.3.1
   1-Palmitoleoylglycerophosphocholine (Delta 9) [extracellular] -> 1-Palmitoleoylglycerophosphocholine (Delta 9) [cytosol]
   Evidence: PMID 10856719

4039. Transport of 1-Stearoylglycerophosphocholine, EC 3.6.3.44, 3.6.3.1
   ATP [cytosol] + H2O [cytosol] + 1-Stearoylglycerophosphocholine [cytosol] -> ADP [cytosol] + H+ [cytosol] + Pi [cytosol] + 1-Stearoylglycerophosphocholine [extracellular]
   Genes: ATP8B1 or ATP10A or ATP8B2 or ABCA1 or ABCB4
   Evidence: PMID 9070263, 11355874, 25947375

4040. Transport of 1-Stearoylglycerophosphocholine, Vescicular, EC 3.6.3.44, 3.6.3.1
   1-Stearoylglycerophosphocholine [extracellular] -> 1-Stearoylglycerophosphocholine [cytosol]
   Evidence: PMID 10856719

4041. Transport of 1-Didecanoylglycerophosphoethanolamine (C12:0 Pe), EC 3.6.3.1
   ATP [cytosol] + H2O [cytosol] + 1-Didecanoylglycerophosphoethanolamine (C12:0 Pe) [cytosol] -> ADP [cytosol] + H+ [cytosol] + Pi [cytosol] + 1-Didecanoylglycerophosphoethanolamine (C12:0 Pe) [extracellular]
   Genes: ATP11C or ATP11A
   Evidence: PMID 25947375

4042. Transport of 1-Didecanoylglycerophosphoethanolamine (C12:0 Pe), Vescicular, EC 3.6.3.44, 3.6.3.1
   1-Didecanoylglycerophosphoethanolamine (C12:0 Pe) [extracellular] -> 1-Didecanoylglycerophosphoethanolamine (C12:0 Pe) [cytosol]
   Evidence: PMID 10856719

4043. Transport of 1-Tridecanoylglycerophosphoethanolamine (C13:0 Pe), EC 3.6.3.1
   ATP [cytosol] + H2O [cytosol] + 1-Tridecanoylglycerophosphoethanolamine (C13:0 Pe) [cytosol] -> ADP [cytosol] + H+ [cytosol] + Pi [cytosol] + 1-Tridecanoylglycerophosphoethanolamine (C13:0 Pe) [extracellular]
   Genes: ATP11C or ATP11A
   Evidence: PMID 25947375

4044. Transport of 1-Tridecanoylglycerophosphoethanolamine (C13:0 Pe), Vescicular, EC 3.6.3.44, 3.6.3.1
   1-Tridecanoylglycerophosphoethanolamine (C13:0 Pe) [extracellular] -> 1-Tridecanoylglycerophosphoethanolamine (C13:0 Pe) [cytosol]
   Evidence: PMID 10856719

4045. Transport of 1-Myristoylglycerophosphoethanolamine (C14:0 Pe), EC 3.6.3.1
   ATP [cytosol] + H2O [cytosol] + 1-Myristoylglycerophosphoethanolamine (C14:0 Pe) [cytosol] -> ADP [cytosol] + H+ [cytosol] + Pi [cytosol] + 1-Myristoylglycerophosphoethanolamine (C14:0 Pe) [extracellular]
   Genes: ATP11C or ATP11A
   Evidence: PMID 25947375

4046. Transport of 1-Myristoylglycerophosphoethanolamine (C14:0 Pe), Vescicular, EC 3.6.3.44, 3.6.3.1
   1-Myristoylglycerophosphoethanolamine (C14:0 Pe) [extracellular] -> 1-Myristoylglycerophosphoethanolamine (C14:0 Pe) [cytosol]
   Evidence: PMID 10856719

4047. Transport of 1-Pentadecanoylglycerophosphoethanolamine (C15:0 Pe), EC 3.6.3.1
   ATP [cytosol] + H2O [cytosol] + 1-Pentadecanoylglycerophosphoethanolamine (C15:0 Pe) [cytosol] -> ADP [cytosol] + H+ [cytosol] + Pi [cytosol] + 1-Pentadecanoylglycerophosphoethanolamine (C15:0 Pe) [extracellular]
   Genes: ATP11C or ATP11A
   Evidence: PMID 25947375

4048. Transport of 1-Pentadecanoylglycerophosphoethanolamine (C15:0 Pe), Vescicular, EC 3.6.3.44, 3.6.3.1
   1-Pentadecanoylglycerophosphoethanolamine (C15:0 Pe) [extracellular] -> 1-Pentadecanoylglycerophosphoethanolamine (C15:0 Pe) [cytosol]
   Evidence: PMID 10856719

4049. Transport of 1-Hexadecenoylglycerophosphoethanolamine (C16:1 Pe, Delta 9), EC 3.6.3.1
   ATP [cytosol] + H2O [cytosol] + 1-Hexadecenoylglycerophosphoethanolamine (C16:1 Pe, Delta 9) [cytosol] -> ADP [cytosol] + H+ [cytosol] + Pi [cytosol] + 1-Hexadecenoylglycerophosphoethanolamine (C16:1 Pe, Delta 9) [extracellular]
   Genes: ATP11C or ATP11A
   Evidence: PMID 25947375

4050. Transport of 1-Hexadecenoylglycerophosphoethanolamine (C16:1 Pe, Delta 9), Vescicular, EC 3.6.3.44, 3.6.3.1
   1-Hexadecenoylglycerophosphoethanolamine (C16:1 Pe, Delta 9) [extracellular] -> 1-Hexadecenoylglycerophosphoethanolamine (C16:1 Pe, Delta 9) [cytosol]
   Evidence: PMID 10856719

4051. Transport of 1-Heptadecanoylglycerophosphoethanolamine (C17:0 Pe), EC 3.6.3.1
   ATP [cytosol] + H2O [cytosol] + 1-Heptadecanoylglycerophosphoethanolamine (C17:0 Pe) [cytosol] -> ADP [cytosol] + H+ [cytosol] + Pi [cytosol] + 1-Heptadecanoylglycerophosphoethanolamine (C17:0 Pe) [extracellular]
   Genes: ATP11C or ATP11A
   Evidence: PMID 25947375

4052. Transport of 1-Heptadecanoylglycerophosphoethanolamine (C17:0 Pe), Vescicular, EC 3.6.3.44, 3.6.3.1
   1-Heptadecanoylglycerophosphoethanolamine (C17:0 Pe) [extracellular] -> 1-Heptadecanoylglycerophosphoethanolamine (C17:0 Pe) [cytosol]
   Evidence: PMID 10856719

4053. 1-Eicosatrienoylglycerophosphoethanolamine (Delta 11, 14, 17), Lpe (20:3), EC 3.6.3.1
   ATP [cytosol] + H2O [cytosol] + 1-Eicosatrienoylglycerophosphoethanolamine (Delta 11, 14, 17), Lpe (20:3) [cytosol] -> ADP [cytosol] + H+ [cytosol] + Pi [cytosol] + 1-Eicosatrienoylglycerophosphoethanolamine (Delta 11, 14, 17), Lpe (20:3) [extracellular]
   Genes: ATP11C or ATP11A
   Evidence: PMID 25947375

4054. 1-Eicosatrienoylglycerophosphoethanolamine (Delta 11, 14, 17), Lpe (20:3), Vescicular, EC 3.6.3.44, 3.6.3.1
   1-Eicosatrienoylglycerophosphoethanolamine (Delta 11, 14, 17), Lpe (20:3) [extracellular] -> 1-Eicosatrienoylglycerophosphoethanolamine (Delta 11, 14, 17), Lpe (20:3) [cytosol]
   Evidence: PMID 10856719

4055. Transport of 1-Docosahexenoylglyceroethanolamine (Delta 4, 7, 10, 13, 16, 19), Lpe (22:6), EC 3.6.3.1
   ATP [cytosol] + H2O [cytosol] + 1-Docosahexenoylglyceroethanolamine (Delta 4, 7, 10, 13, 16, 19), Lpe (22:6) [cytosol] -> ADP [cytosol] + H+ [cytosol] + Pi [cytosol] + 1-Docosahexenoylglyceroethanolamine (Delta 4, 7, 10, 13, 16, 19), Lpe (22:6) [extracellular]
   Genes: ATP11C or ATP11A
   Evidence: PMID 25947375

4056. Transport of 1-Docosahexenoylglyceroethanolamine (Delta 4, 7, 10, 13, 16, 19), Lpe (22:6), Vescicular, EC 3.6.3.44, 3.6.3.1
   1-Docosahexenoylglyceroethanolamine (Delta 4, 7, 10, 13, 16, 19), Lpe (22:6) [extracellular] -> 1-Docosahexenoylglyceroethanolamine (Delta 4, 7, 10, 13, 16, 19), Lpe (22:6) [cytosol]
   Evidence: PMID 10856719

4057. Transport of 2-Linoleoylglycerophosphoethanolamine, EC 3.6.3.1
   ATP [cytosol] + H2O [cytosol] + 2-Linoleoylglycerophosphoethanolamine [cytosol] -> ADP [cytosol] + H+ [cytosol] + Pi [cytosol] + 2-Linoleoylglycerophosphoethanolamine [extracellular]
   Genes: ATP11C or ATP11A
   Evidence: PMID 25947375

4058. Transport of 2-Linoleoylglycerophosphoethanolamine, Vescicular, EC 3.6.3.44, 3.6.3.1
   2-Linoleoylglycerophosphoethanolamine [extracellular] -> 2-Linoleoylglycerophosphoethanolamine [cytosol]
   Evidence: PMID 10856719

4059. Transport of 1-Arachidonoyl-Sn-Glycero-3-Phosphoethanolamine, EC 3.6.3.1
   ATP [cytosol] + H2O [cytosol] + 1-Arachidonoyl-Sn-Glycero-3-Phosphoethanolamine [cytosol] -> ADP [cytosol] + H+ [cytosol] + Pi [cytosol] + 1-Arachidonoyl-Sn-Glycero-3-Phosphoethanolamine [extracellular]
   Genes: ATP11C or ATP11A
   Evidence: PMID 25947375

4060. Transport of 1-Arachidonoyl-Sn-Glycero-3-Phosphoethanolamine, Vescicular, EC 3.6.3.44, 3.6.3.1
   1-Arachidonoyl-Sn-Glycero-3-Phosphoethanolamine [extracellular] -> 1-Arachidonoyl-Sn-Glycero-3-Phosphoethanolamine [cytosol]
   Evidence: PMID 10856719

4061. Transport of 1-Dihomo-Linolenoylglycerophosphoethanolamine (20:3, Delta 8, 11, 14), EC 3.6.3.1
   ATP [cytosol] + H2O [cytosol] + 1-Dihomo-Linolenoylglycerophosphoethanolamine (20:3, Delta 8, 11, 14) [cytosol] -> ADP [cytosol] + H+ [cytosol] + Pi [cytosol] + 1-Dihomo-Linolenoylglycerophosphoethanolamine (20:3, Delta 8, 11, 14) [extracellular]
   Genes: ATP11C or ATP11A
   Evidence: PMID 25947375

4062. Transport of 1-Dihomo-Linolenoylglycerophosphoethanolamine (20:3, Delta 8, 11, 14), Vescicular, EC 3.6.3.44, 3.6.3.1
   1-Dihomo-Linolenoylglycerophosphoethanolamine (20:3, Delta 8, 11, 14) [extracellular] -> 1-Dihomo-Linolenoylglycerophosphoethanolamine (20:3, Delta 8, 11, 14) [cytosol]
   Evidence: PMID 10856719

4063. Transport of 1-Linoleoylglycerophosphoethanolamine (Delta 9, 12), EC 3.6.3.1
   ATP [cytosol] + H2O [cytosol] + 1-Linoleoylglycerophosphoethanolamine (Delta 9,12) [cytosol] -> ADP [cytosol] + H+ [cytosol] + Pi [cytosol] + 1-Linoleoylglycerophosphoethanolamine (Delta 9,12) [extracellular]
   Genes: ATP11C or ATP11A
   Evidence: PMID 25947375

4064. Transport of 1-Linoleoylglycerophosphoethanolamine (Delta 9, 12), Vescicular, EC 3.6.3.44, 3.6.3.1
   1-Linoleoylglycerophosphoethanolamine (Delta 9,12) [extracellular] -> 1-Linoleoylglycerophosphoethanolamine (Delta 9,12) [cytosol]
   Evidence: PMID 10856719

4065. Transport of 1-Palmitoylglycerophosphoethanolamine, EC 3.6.3.1
   ATP [cytosol] + H2O [cytosol] + 1-Palmitoylglycerophosphoethanolamine [cytosol] -> ADP [cytosol] + H+ [cytosol] + Pi [cytosol] + 1-Palmitoylglycerophosphoethanolamine [extracellular]
   Genes: ATP11C or ATP11A
   Evidence: PMID 25947375

4066. Transport of 1-Palmitoylglycerophosphoethanolamine, Vescicular, EC 3.6.3.1
   1-Palmitoylglycerophosphoethanolamine [extracellular] -> 1-Palmitoylglycerophosphoethanolamine [cytosol]
   Evidence: PMID 10856719

4067. Transport of 1-Oleoylglycerophosphoethanolamine (Delta 9), EC 3.6.3.1
   ATP [cytosol] + H2O [cytosol] + 1-Oleoylglycerophosphoethanolamine (Delta 9) [cytosol] -> ADP [cytosol] + H+ [cytosol] + Pi [cytosol] + 1-Oleoylglycerophosphoethanolamine (Delta 9) [extracellular]
   Genes: ATP11C or ATP11A
   Evidence: PMID 25947375

4068. Transport of 1-Oleoylglycerophosphoethanolamine (Delta 9), Vescicular, EC 3.6.3.1
   1-Oleoylglycerophosphoethanolamine (Delta 9) [extracellular] -> 1-Oleoylglycerophosphoethanolamine (Delta 9) [cytosol]
   Evidence: PMID 10856719

4069. Transport of 1-Palmitoylglycerophosphocholine, EC 3.6.3.44, 3.6.3.1
   ATP [cytosol] + H2O [cytosol] + 1-Palmitoylglycerophosphocholine [cytosol] -> ADP [cytosol] + H+ [cytosol] + Pi [cytosol] + 1-Palmitoylglycerophosphocholine [extracellular]
   Genes: ATP8B1 or ATP10A or ATP8B2 or ABCA1 or ABCB4
   Evidence: PMID 9070263, 11355874, 25947375

4070. Transport of 1-Palmitoylglycerophosphocholine, Vescicular, EC 3.6.3.44, 3.6.3.1
   1-Palmitoylglycerophosphocholine [extracellular] -> 1-Palmitoylglycerophosphocholine [cytosol]
   Evidence: PMID 10856719

4071. Transport of 1-Stearoylglycerophosphoethanolamine, EC 3.6.3.1
   ATP [cytosol] + H2O [cytosol] + 1-Stearoylglycerophosphoethanolamine [cytosol] -> ADP [cytosol] + H+ [cytosol] + Pi [cytosol] + 1-Stearoylglycerophosphoethanolamine [extracellular]
   Genes: ATP11C or ATP11A
   Evidence: PMID 25947375

4072. Transport of 1-Stearoylglycerophosphoethanolamine, Vescicular, EC 3.6.3.1
   1-Stearoylglycerophosphoethanolamine [extracellular] -> 1-Stearoylglycerophosphoethanolamine [cytosol]
   Evidence: PMID 10856719

4073. Transport of Sphingomyelin (D18:0/24:1)
   Sm (D18:0/24:1), Sphingomyelin [cytosol] -> Sm (D18:0/24:1), Sphingomyelin [extracellular]

4074. Transport of Sphingomyelin (D18:0/24:1) Vescicular Transport, EC 3.6.3.1
   Sm (D18:0/24:1), Sphingomyelin [extracellular] -> Sm (D18:0/24:1), Sphingomyelin [cytosol]
   Evidence: PMID 11581500, 10856719

4075. Transport of Sphingomyelin (D18:0/24:1), Active Transport, EC 3.6.3.44
   ATP [cytosol] + H2O [cytosol] + Sm (D18:0/24:1), Sphingomyelin [cytosol] -> ADP [cytosol] + H+ [cytosol] + Pi [cytosol] + Sm (D18:0/24:1), Sphingomyelin [extracellular]
   Genes: ABCC1 or ABCB1

4076. Transport of Sphingomyelin (D18:1/14:0)
   Sm (D18:1/14:0), Sphingomyelin [cytosol] -> Sm (D18:1/14:0), Sphingomyelin [extracellular]

4077. Transport of Sphingomyelin (D18:1/14:0), Vescicular Transport, EC 3.6.3.1
   Sm (D18:1/14:0), Sphingomyelin [extracellular] -> Sm (D18:1/14:0), Sphingomyelin [cytosol]
   Evidence: PMID 11581500, 10856719

4078. Transport of Sphingomyelin (D18:1/14:0), Active Transport, EC 3.6.3.44
   ATP [cytosol] + H2O [cytosol] + Sm (D18:1/14:0), Sphingomyelin [cytosol] -> ADP [cytosol] + H+ [cytosol] + Pi [cytosol] + Sm (D18:1/14:0), Sphingomyelin [extracellular]
   Genes: ABCC1 or ABCB1

4079. Transport of Sphingomyelin (D18:1/15:0)
   Sm (D18:1/15:0), Sphingomyelin [cytosol] -> Sm (D18:1/15:0), Sphingomyelin [extracellular]

4080. Transport of Sphingomyelin (D18:1/15:0), Vescicular Transport, EC 3.6.3.1
   Sm (D18:1/15:0), Sphingomyelin [extracellular] -> Sm (D18:1/15:0), Sphingomyelin [cytosol]
   Evidence: PMID 11581500, 10856719

4081. Transport of Sphingomyelin (D18:1/15:0), Active Transport, EC 3.6.3.44
   ATP [cytosol] + H2O [cytosol] + Sm (D18:1/15:0), Sphingomyelin [cytosol] -> ADP [cytosol] + H+ [cytosol] + Pi [cytosol] + Sm (D18:1/15:0), Sphingomyelin [extracellular]
   Genes: ABCC1 or ABCB1

4082. Transport of Sphingomyelin (D18:1/16:0)
   Sm (D18:1/16:0), Sphingomyelin [cytosol] -> Sm (D18:1/16:0), Sphingomyelin [extracellular]

4083. Transport of Sphingomyelin (D18:1/16:0), Vescicular Transport, EC 3.6.3.1
   Sm (D18:1/16:0), Sphingomyelin [extracellular] -> Sm (D18:1/16:0), Sphingomyelin [cytosol]
   Evidence: PMID 11581500, 10856719

4084. Transport of Sphingomyelin (D18:1/16:0), Active Transport, EC 3.6.3.44
   ATP [cytosol] + H2O [cytosol] + Sm (D18:1/16:0), Sphingomyelin [cytosol] -> ADP [cytosol] + H+ [cytosol] + Pi [cytosol] + Sm (D18:1/16:0), Sphingomyelin [extracellular]
   Genes: ABCC1 or ABCB1

4085. Transport of Sphingomyelin (D18:1/16:1)
   Sm (D18:1/16:1), Sphingomyelin [cytosol] -> Sm (D18:1/16:1), Sphingomyelin [extracellular]

4086. Transport of Sphingomyelin (D18:1/16:1), Vescicular Transport, EC 3.6.3.1
   Sm (D18:1/16:1), Sphingomyelin [extracellular] -> Sm (D18:1/16:1), Sphingomyelin [cytosol]
   Evidence: PMID 11581500, 10856719

4087. Transport of Sphingomyelin (D18:1/16:1), Active Transport, EC 3.6.3.44
   ATP [cytosol] + H2O [cytosol] + Sm (D18:1/16:1), Sphingomyelin [cytosol] -> ADP [cytosol] + H+ [cytosol] + Pi [cytosol] + Sm (D18:1/16:1), Sphingomyelin [extracellular]
   Genes: ABCC1 or ABCB1

4088. Transport of Sphingomyelin (D18:1/17:0), EC 2.3.1.13
   Sm (D18:1/17:0), Sphingomyelin [cytosol] -> Sm (D18:1/17:0), Sphingomyelin [extracellular]

4089. Transport of Sphingomyelin (D18:1/17:0), Vescicular, EC 3.6.3.1
   Sm (D18:1/17:0), Sphingomyelin [extracellular] -> Sm (D18:1/17:0), Sphingomyelin [cytosol]
   Evidence: PMID 11581500, 10856719

4090. Transport of Sphingomyelin (D18:1/17:0), Active, EC 3.6.3.44
   ATP [cytosol] + H2O [cytosol] + Sm (D18:1/17:0), Sphingomyelin [cytosol] -> ADP [cytosol] + H+ [cytosol] + Pi [cytosol] + Sm (D18:1/17:0), Sphingomyelin [extracellular]
   Genes: ABCC1 or ABCB1

4091. Transport of Sphingomyelin (D18:1/18:0)
   Sm (D18:1/18:0), Sphingomyelin [cytosol] -> Sm (D18:1/18:0), Sphingomyelin [extracellular]

4092. Transport of Sphingomyelin (D18:1/18:0), Vescicular
   Sm (D18:1/18:0), Sphingomyelin [extracellular] -> Sm (D18:1/18:0), Sphingomyelin [cytosol]
   Evidence: PMID 11581500, 10856719

4093. Transport of Sphingomyelin (D18:1/18:0), Active, EC 3.6.3.44
   ATP [cytosol] + H2O [cytosol] + Sm (D18:1/18:0), Sphingomyelin [cytosol] -> ADP [cytosol] + H+ [cytosol] + Pi [cytosol] + Sm (D18:1/18:0), Sphingomyelin [extracellular]
   Genes: ABCC1 or ABCB1

4094. Transport of Sphingomyelin (D18:1/18:1)
   Sm (D18:1/18:1), Sphingomyelin [cytosol] -> Sm (D18:1/18:1), Sphingomyelin [extracellular]

4095. Transport of Sphingomyelin (D18:1/18:1), Vescicular
   Sm (D18:1/18:1), Sphingomyelin [extracellular] -> Sm (D18:1/18:1), Sphingomyelin [cytosol]
   Evidence: PMID 11581500, 10856719

4096. Transport of Sphingomyelin (D18:1/18:1), Active, EC 3.6.3.44
   ATP [cytosol] + H2O [cytosol] + Sm (D18:1/18:1), Sphingomyelin [cytosol] -> ADP [cytosol] + H+ [cytosol] + Pi [cytosol] + Sm (D18:1/18:1), Sphingomyelin [extracellular]
   Genes: ABCC1 or ABCB1

4097. Transport of Sphingomyelin (D18:1/20:0)
   Sm (D18:1/20:0), Sphingomyelin [cytosol] -> Sm (D18:1/20:0), Sphingomyelin [extracellular]

4098. Transport of Sphingomyelin (D18:1/20:0), Vescicular
   Sm (D18:1/20:0), Sphingomyelin [extracellular] -> Sm (D18:1/20:0), Sphingomyelin [cytosol]
   Evidence: PMID 11581500, 10856719

4099. Transport of Sphingomyelin (D18:1/20:0), Active, EC 3.6.3.44
   ATP [cytosol] + H2O [cytosol] + Sm (D18:1/20:0), Sphingomyelin [cytosol] -> ADP [cytosol] + H+ [cytosol] + Pi [cytosol] + Sm (D18:1/20:0), Sphingomyelin [extracellular]
   Genes: ABCC1 or ABCB1

4100. Transport of Sphingomyelin (D18:1/20:1)
   Sm (D18:1/20:1), Sphingomyelin [cytosol] -> Sm (D18:1/20:1), Sphingomyelin [extracellular]

4101. Transport of Sphingomyelin (D18:1/20:1), Vescicular
   Sm (D18:1/20:1), Sphingomyelin [extracellular] -> Sm (D18:1/20:1), Sphingomyelin [cytosol]
   Evidence: PMID 11581500, 10856719

4102. Transport of Sphingomyelin (D18:1/20:1), Active, EC 3.6.3.44
   ATP [cytosol] + H2O [cytosol] + Sm (D18:1/20:1), Sphingomyelin [cytosol] -> ADP [cytosol] + H+ [cytosol] + Pi [cytosol] + Sm (D18:1/20:1), Sphingomyelin [extracellular]
   Genes: ABCC1 or ABCB1

4103. Transport of Sphingomyelin (D18:1/21:0)
   Sm (D18:1/21:0), Sphingomyelin [cytosol] -> Sm (D18:1/21:0), Sphingomyelin [extracellular]

4104. Transport of Sphingomyelin (D18:1/21:0), Vescicular
   Sm (D18:1/21:0), Sphingomyelin [extracellular] -> Sm (D18:1/21:0), Sphingomyelin [cytosol]
   Evidence: PMID 11581500, 10856719

4105. Transport of Sphingomyelin (D18:1/21:0), Active, EC 3.6.3.44
   ATP [cytosol] + H2O [cytosol] + Sm (D18:1/21:0), Sphingomyelin [cytosol] -> ADP [cytosol] + H+ [cytosol] + Pi [cytosol] + Sm (D18:1/21:0), Sphingomyelin [extracellular]
   Genes: ABCC1 or ABCB1

4106. Transport of Sphingomyelin (D18:1/22:0)
   Sm (D18:1/22:0), Sphingomyelin [cytosol] -> Sm (D18:1/22:0), Sphingomyelin [extracellular]

4107. Transport of Sphingomyelin (D18:1/22:0), Vescicular Transport
   Sm (D18:1/22:0), Sphingomyelin [extracellular] -> Sm (D18:1/22:0), Sphingomyelin [cytosol]
   Evidence: PMID 11581500, 10856719

4108. Transport of Sphingomyelin (D18:1/22:0), Active Transport, EC 3.6.3.44
   ATP [cytosol] + H2O [cytosol] + Sm (D18:1/22:0), Sphingomyelin [cytosol] -> ADP [cytosol] + H+ [cytosol] + Pi [cytosol] + Sm (D18:1/22:0), Sphingomyelin [extracellular]
   Genes: ABCC1 or ABCB1

4109. Transport of Sphingomyelin (D18:1/22:1), EC 2.3.1.13
   Sm (D18:1/22:1), Sphingomyelin [cytosol] -> Sm (D18:1/22:1), Sphingomyelin [extracellular]

4110. Transport of Sphingomyelin (D18:1/22:1), Vescicular
   Sm (D18:1/22:1), Sphingomyelin [extracellular] -> Sm (D18:1/22:1), Sphingomyelin [cytosol]
   Evidence: PMID 11581500, 10856719

4111. Transport of Sphingomyelin (D18:1/22:1), Active, EC 3.6.3.44
   ATP [cytosol] + H2O [cytosol] + Sm (D18:1/22:1), Sphingomyelin [cytosol] -> ADP [cytosol] + H+ [cytosol] + Pi [cytosol] + Sm (D18:1/22:1), Sphingomyelin [extracellular]
   Genes: ABCC1 or ABCB1

4112. Transport of Sphingomyelin (D18:1/23:0)
   Sm (D18:1/23:0), Sphingomyelin [cytosol] -> Sm (D18:1/23:0), Sphingomyelin [extracellular]

4113. Transport of Sphingomyelin (D18:1/23:0), Vescicular
   Sm (D18:1/23:0), Sphingomyelin [extracellular] -> Sm (D18:1/23:0), Sphingomyelin [cytosol]
   Evidence: PMID 11581500, 10856719

4114. Transport of Sphingomyelin (D18:1/23:0), Active, EC 3.6.3.44
   ATP [cytosol] + H2O [cytosol] + Sm (D18:1/23:0), Sphingomyelin [cytosol] -> ADP [cytosol] + H+ [cytosol] + Pi [cytosol] + Sm (D18:1/23:0), Sphingomyelin [extracellular]
   Genes: ABCC1 or ABCB1

4115. Transport of Sphingomyelin (D18:0/24:0)
   Sm (D18:0/24:0), Sphingomyelin [cytosol] -> Sm (D18:0/24:0), Sphingomyelin [extracellular]

4116. Transport of Sphingomyelin (D18:0/24:0), Vescicular Transport
   Sm (D18:0/24:0), Sphingomyelin [extracellular] -> Sm (D18:0/24:0), Sphingomyelin [cytosol]
   Evidence: PMID 11581500, 10856719

4117. Transport of Sphingomyelin (D18:0/24:0), Active Transport, EC 3.6.3.44
   ATP [cytosol] + H2O [cytosol] + Sm (D18:0/24:0), Sphingomyelin [cytosol] -> ADP [cytosol] + H+ [cytosol] + Pi [cytosol] + Sm (D18:0/24:0), Sphingomyelin [extracellular]
   Genes: ABCC1 or ABCB1

4118. Transport of Sphingomyelin (D18:0/25:0)
   Sm (D18:0/25:0), Sphingomyelin [cytosol] -> Sm (D18:0/25:0), Sphingomyelin [extracellular]

4119. Transport of Sphingomyelin (D18:0/25:0), Vescicular Transport
   Sm (D18:0/25:0), Sphingomyelin [extracellular] -> Sm (D18:0/25:0), Sphingomyelin [cytosol]
   Evidence: PMID 11581500, 10856719

4120. Transport of Sphingomyelin (D18:0/25:0), Active Transport, EC 3.6.3.44
   ATP [cytosol] + H2O [cytosol] + Sm (D18:0/25:0), Sphingomyelin [cytosol] -> ADP [cytosol] + H+ [cytosol] + Pi [cytosol] + Sm (D18:0/25:0), Sphingomyelin [extracellular]
   Genes: ABCC1 or ABCB1

4121. Transport of 2-Hydroxy-Isocaproate, Extracellular, Uptake, EC 3.6.3.44
   2-Hydroxy-Isocaproate [extracellular] -> 2-Hydroxy-Isocaproate [cytosol]

4122. Transport of 2-Hydroxy-Isocaproate, Extracellular, Secretion
   2-Hydroxy-Isocaproate [cytosol] -> 2-Hydroxy-Isocaproate [extracellular]

4123. Facilitated Diffusion via Aquaporin into Extracellular Space, EC 3.6.3.44
   methylamine [cytosol] <-> methylamine [extracellular]
   Genes: AQP8
   Evidence: PMID 15948717

4124. Transport via Proton Antiport (Ammonium Transporter Rh Type C Or Type B) into Extracellular Space
   H+ [cytosol] + methylamine [extracellular] <-> H+ [extracellular] + methylamine [cytosol]
   Genes: RHCG or RHBG

4125. Uptake via Octn2 Transporter into Extracellular Space
   Na+ [extracellular] + hexadecenoylcarnitine(9) [extracellular] -> hexadecenoylcarnitine(9) [cytosol] + Na+ [cytosol]
   Genes: SLC22A5 or SLC1A5
   Evidence: PMID 9685390, 11306651

4126. Passive Diffusion into Extracellular Space
   hexadecenoylcarnitine(9) [cytosol] <-> hexadecenoylcarnitine(9) [extracellular]
   Evidence: PMID 26037250

4127. Transport As Vitamin D
   calcitriol [extracellular] -> calcitriol [cytosol]
   Genes: LOC111164620 or NPC1L1 or SCARB1

4128. Assumed Passive Diffusion into Extracellular Space
   calcitriol [cytosol] -> calcitriol [extracellular]

4129. Transport of Apo B, Extracellular
   apoB100 [cytosol] -> apoB100 [extracellular]

4130. Transport of Apo B, Extracellular
   apoB100 [extracellular] -> apoB100 [cytosol]

4131. Transport of Apo C1, Extracellular
   apoC1 [cytosol] -> apoC1 [extracellular]

4132. Transport of Apo C1, Extracellular
   apoC1 [extracellular] -> apoC1 [cytosol]

4133. Transport of Apo C2, Extracellular
   apoC2 [cytosol] -> apoC2 [extracellular]

4134. Transport of Apo C2, Extracellular
   apoC2 [extracellular] -> apoC2 [cytosol]

4135. Transport of Apo C3, Extracellular
   apoC3 [cytosol] -> apoC3 [extracellular]

4136. Transport of Apo C3, Extracellular
   apoC3 [extracellular] -> apoC3 [cytosol]

4137. Transport of Apo E, Extracellular
   apoE [cytosol] -> apoE [extracellular]

4138. Transport of Apo E, Extracellular
   apoE [extracellular] -> apoE [cytosol]

4139. HMR_10082
   ATP [cytosol] + H2O [cytosol] + omega-muricholic acid [cytosol] -> ADP [cytosol] + H+ [cytosol] + Pi [cytosol] + omega-muricholic acid [extracellular]
   Genes: ABCC3 or ABCB11
   Evidence: PMID 17404808, 19498215

4140. HMR_10118
   2 Na+ [extracellular] + omega-muricholic acid [extracellular] -> 2 Na+ [cytosol] + omega-muricholic acid [cytosol]
   Genes: SLC10A1
   Evidence: PMID 17404808, 19498215

4141. HMR_10103
   ATP [cytosol] + H2O [cytosol] + hyocholic acid [cytosol] -> ADP [cytosol] + H+ [cytosol] + Pi [cytosol] + hyocholic acid [extracellular]
   Genes: ABCC3 or ABCB11
   Evidence: PMID 17404808, 19498215

4142. HMR_10119
   2 Na+ [extracellular] + hyocholic acid [extracellular] -> 2 Na+ [cytosol] + hyocholic acid [cytosol]
   Genes: SLC10A1
   Evidence: PMID 17404808, 19498215

4143. HMR_10110
   ATP [cytosol] + H2O [cytosol] + dehydrocholic acid [cytosol] -> ADP [cytosol] + H+ [cytosol] + Pi [cytosol] + dehydrocholic acid [extracellular]
   Genes: ABCC3 or ABCB11
   Evidence: PMID 17404808, 19498215

4144. HMR_10120
   2 Na+ [extracellular] + dehydrocholic acid [extracellular] -> 2 Na+ [cytosol] + dehydrocholic acid [cytosol]
   Genes: SLC10A1
   Evidence: PMID 17404808, 19498215

4145. HMR_10125
   ATP [cytosol] + H2O [cytosol] + tauro-hyodeoxycholic acid [cytosol] -> ADP [cytosol] + H+ [cytosol] + Pi [cytosol] + tauro-hyodeoxycholic acid [extracellular]
   Genes: ABCC3 or ABCB11
   Evidence: PMID 17404808, 19498215

4146. HMR_10127
   2 Na+ [extracellular] + tauro-hyodeoxycholic acid [extracellular] -> 2 Na+ [cytosol] + tauro-hyodeoxycholic acid [cytosol]
   Genes: SLC10A1
   Evidence: PMID 17404808, 19498215

Boundary reactions, extracellular, both ways: lathosterol.

Subsystem: Transport reactions